Organism: Christensenella minuta. Proteins placed by automatic annotation (unreviewed entries).

Sub-pathway: L-tryptophan from chorismate
Step 1 of 5: anthranilate synthase (EC 4.1.3.27). Genes: trpE (HMPREF3293_00996, A0A136Q6K9)
  chorismate + L-glutamine = anthranilate + pyruvate + L-glutamate + H(+) [RHEA:21732]
Step 2 of 5: anthranilate phosphoribosyltransferase (EC 2.4.2.18). Genes: trpD (HMPREF3293_00997, A0A136Q6I1)
  N-(5-phospho-beta-D-ribosyl)anthranilate + diphosphate = 5-phospho-alpha-D-ribose 1-diphosphate + anthranilate [RHEA:11768]
Step 3 of 5: phosphoribosylanthranilate isomerase (EC 5.3.1.24). Genes: trpF (HMPREF3293_00999, A0A136Q6J8)
  N-(5-phospho-beta-D-ribosyl)anthranilate = 1-(2-carboxyphenylamino)-1-deoxy-D-ribulose 5-phosphate [RHEA:21540]
Step 4 of 5: indole-3-glycerol-phosphate synthase (EC 4.1.1.48). Genes: trpC (HMPREF3293_00998, A0A136Q6F7)
  1-(2-carboxyphenylamino)-1-deoxy-D-ribulose 5-phosphate + H(+) = (1S,2R)-1-C-(indol-3-yl)glycerol 3-phosphate + CO2 + H2O [RHEA:23476]
Step 5 of 5: tryptophan synthase (EC 4.2.1.20). Genes: trpB (HMPREF3293_01000, A0A136Q6G7), trpA (HMPREF3293_01001, A0A136Q6N1)
  (1S,2R)-1-C-(indol-3-yl)glycerol 3-phosphate + L-serine = D-glyceraldehyde 3-phosphate + L-tryptophan + H2O [RHEA:10532]

Pathway: L-tryptophan biosynthesis (amino-acid biosynthesis) in Christensenella minuta.
